L-histidine biosynthesis in Trametes pubescens

Class: Amino-acid biosynthesis. Proteins placed by automatic annotation (unreviewed entries).

Sub-pathway: L-histidine from 5-phospho-alpha-D-ribose 1-diphosphate
Step 1 of 9: ATP phosphoribosyltransferase (EC 2.4.2.17). Genes: TRAPUB_12909 (A0A1M2VSJ8)
  1-(5-phospho-beta-D-ribosyl)-ATP + diphosphate = 5-phospho-alpha-D-ribose 1-diphosphate + ATP [RHEA:18473]
Step 3 of 9: phosphoribosyl-AMP cyclohydrolase (EC 3.5.4.19); phosphoribosyl-ATP diphosphatase (EC 3.6.1.31); histidinol dehydrogenase (EC 1.1.1.23). Genes: TRAPUB_5195 (A0A1M2V911)
  1-(5-phospho-beta-D-ribosyl)-5'-AMP + H2O = 1-(5-phospho-beta-D-ribosyl)-5-[(5-phospho-beta-D-ribosylamino)methylideneamino]imidazole-4-carboxamide [RHEA:20049]
  1-(5-phospho-beta-D-ribosyl)-ATP + H2O = 1-(5-phospho-beta-D-ribosyl)-5'-AMP + diphosphate + H(+) [RHEA:22828]
  L-histidinol + 2 NAD(+) + H2O = L-histidine + 2 NADH + 3 H(+) [RHEA:20641]
Step 5 of 9: imidazole glycerol-phosphate synthase (EC 4.3.2.10); glutaminase (EC 3.5.1.2). Genes: TRAPUB_4537 (A0A1M2VB44)
  5-[(5-phospho-1-deoxy-D-ribulos-1-ylimino)methylamino]-1-(5-phospho-beta-D-ribosyl)imidazole-4-carboxamide + L-glutamine = D-erythro-1-(imidazol-4-yl)glycerol 3-phosphate + 5-amino-1-(5-phospho-beta-D-ribosyl)imidazole-4-carboxamide + L-glutamate + H(+) [RHEA:24793]
  L-glutamine + H2O = L-glutamate + NH4(+) [RHEA:15889]
Step 6 of 9: imidazoleglycerol-phosphate dehydratase (EC 4.2.1.19). Genes: TRAPUB_8849 (A0A1M2W473)
  D-erythro-1-(imidazol-4-yl)glycerol 3-phosphate = 3-(imidazol-4-yl)-2-oxopropyl phosphate + H2O [RHEA:11040]
Step 8 of 9: histidinol-phosphatase (EC 3.1.3.15). Genes: TRAPUB_5422 (A0A1M2V8M2), TRAPUB_5421 (A0A1M2V8N7), TRAPUB_5035 (A0A1M2V9P1)
  L-histidinol phosphate + H2O = L-histidinol + phosphate [RHEA:14465]
